glutamate-glutamine shuttle

Organism: Zea mays NC350
Source: MaizeGDB_E2P2_NC350 E2P2 pathway table (computationally predicted pathway/genome database)

Identifier: PWY-7061
Pathway class: Photosynthesis
Linked pathways: ammonia -> photorespiration
Evidence in the reference record: experimental
References: PMID 15273293

Summary (from the reference record of this pathway):
In plants photorespiratory glycine oxidation in leaf mitochondria yields ammonium in large amounts. The excessive amount of cytotoxic ammonia inside mitochondria is refixed into glutamate in the chloroplasts [PMID 19555410] since the critical enzyme glutamate synthase (GOGAT) is exclusively located in the chloroplasts. However our knowledge about how ammonia is shuffled from mitochondria into chloroplasts is incomplete. The original thoughts are that ammonia itself is either actively or passively transported into chloroplasts and it is in the chloroplasts where ammonia is refixed. Two other proposals emerged since the discovery of a mitochondrial localized glutamine synthase which suggested that ammonia is refixed into glutamine within mitochondria [PMID 15273293] and transported, in the form of either glutamine [PMID 16143558] or citrulline [PMID 15273293, 8278506] into chloroplasts thereafter. In the form of citrulline, the ornithine-citrulline shuttle not only transfers ammonia from mitochondria to chloroplasts, it also simultaneously transfers one molecule of CO2 that is released from photorespiration back into chloroplasts for refixation. However, this proposed dual-functional shuttle comes with an energy cost. Comparing to the conventional proposal of direct ammonia transfer, it would consume two additional molecules of ATP. On the other hand, the glutamine-glutamate shuttle although only transfers ammonia would not cost any additional energy [PMID 16143558]. Up to date, there is not enough evidence to distinguish which one(s) of the three scenarios operate in vivo.

Reaction steps:
1. L-glutamate [in] => L-glutamate [out] (TRANS-RXN-232; location: mitochondrial lumen to cytosol)
   no enzyme is linked to this step in the database
   follows step 6
2. ammonium + L-glutamate + ATP => H+ + L-glutamine + ADP + phosphate (EC 6.3.1.2; GLUTAMINESYN-RXN)
   enzyme: glutamine synthetase, encoded by Zm00036ab009640, Zm00036ab048500, Zm00036ab056880, Zm00036ab066750, Zm00036ab195950, Zm00036ab259920, Zm00036ab330020, Zm00036ab410790, Zm00036ab445250
3. L-glutamine [in] => L-glutamine [out] (TRANS-RXN-231; location: cytosol to mitochondrial lumen)
   no enzyme is linked to this step in the database
4. L-glutamine [in] => L-glutamine [out] (TRANS-RXN-233; location: chloroplast stroma to cytosol)
   no enzyme is linked to this step in the database
5. 2-oxoglutarate + L-glutamine + 2 reduced ferredoxin [iron-sulfur] cluster + 2 H+ => 2 L-glutamate + 2 oxidized ferredoxin [iron-sulfur] cluster (EC 1.4.7.1; GLUTAMATE-SYNTHASE-FERREDOXIN-RXN)
   enzyme: glutamate synthase (ferredoxin), encoded by Zm00036ab339950
6. L-glutamate [in] => L-glutamate [out] (TRANS-RXN-234; location: cytosol to chloroplast stroma)
   no enzyme is linked to this step in the database

Genes (10): Zm00036ab009640, Zm00036ab048500, Zm00036ab056880, Zm00036ab066750, Zm00036ab195950, Zm00036ab259920, Zm00036ab330020, Zm00036ab410790, Zm00036ab445250, Zm00036ab339950
